Organism: Cladophialophora psammophila CBS 110553. Proteins placed by automatic annotation (unreviewed entries).

Sub-pathway: lanosterol from farnesyl diphosphate
Step 2 of 3: squalene monooxygenase (EC 1.14.14.17). Genes: A1O5_04517 (W9XNU3)
  squalene + reduced [NADPH--hemoprotein reductase] + O2 = (S)-2,3-epoxysqualene + oxidized [NADPH--hemoprotein reductase] + H2O + H(+) [RHEA:25282]

Pathway: lanosterol biosynthesis (terpene metabolism) in Cladophialophora psammophila CBS 110553.
